Pathway: Galactose metabolism - Serratia bockelmannii K-L0007
KEGG pathway sboc00052
Organism: Serratia bockelmannii K-L0007
Genes are placed on KEGG's reference pathway by orthology. The organism may not use every step.
Only part of this genome's gene assignments is listed here.
Class: Metabolism > Carbohydrate metabolism

Galactose degradation, Leloir pathway, galactose => alpha-D-glucose-1P (module M00632, partly present):
Step 1: D-Galactose <=> alpha-D-Galactose (R10619, EC 5.1.3.3). Catalysed by aldose 1-epimerase: galM (ACSJLU_001228).
Step 2: alpha-D-Galactose => alpha-D-Galactose 1-phosphate. Reaction R01092.
Step 3: alpha-D-Galactose 1-phosphate + UDP-glucose <=> UDP-alpha-D-galactose + D-Glucose 1-phosphate. Reaction R00955.
Step 4: UDP-alpha-D-galactose <=> UDP-glucose. UDP-glucose <=> UDP-alpha-D-galactose (R00291, EC 5.1.3.2). Catalysed by UDP-glucose 4-epimerase: galE (ACSJLU_001577).

Further reactions:
* D-Tagatose 6-phosphate <=> D-Tagatose 1,6-bisphosphate. D-Tagatose 6-phosphate + ATP <=> D-Tagatose 1,6-bisphosphate + ADP (R03236, EC 2.7.1.11). Catalysed by 6-phosphofructokinase 1: pfkA (ACSJLU_004819).
* D-Tagatose 6-phosphate <=> D-Tagatose 1,6-bisphosphate. CTP + D-Tagatose 6-phosphate <=> CDP + D-Tagatose 1,6-bisphosphate (R03237, EC 2.7.1.11). Catalysed by 6-phosphofructokinase 1: pfkA.
* D-Tagatose 6-phosphate <=> D-Tagatose 1,6-bisphosphate. UTP + D-Tagatose 6-phosphate <=> UDP + D-Tagatose 1,6-bisphosphate (R03238, EC 2.7.1.11). Catalysed by 6-phosphofructokinase 1: pfkA.
* D-Tagatose 6-phosphate <=> D-Tagatose 1,6-bisphosphate. ITP + D-Tagatose 6-phosphate <=> IDP + D-Tagatose 1,6-bisphosphate (R03239, EC 2.7.1.11). Catalysed by 6-phosphofructokinase 1: pfkA.
* D-Glucose 1-phosphate <=> alpha-D-Glucose 6-phosphate (R00959, EC 5.4.2.2). Catalysed by phosphoglucomutase: pgm (ACSJLU_001165).
* N-Acetyl-D-galactosamine => N-Acetyl-D-galactosamine 6-phosphate. N-Acetyl-D-galactosamine + Protein N(pi)-phospho-L-histidine <=> N-Acetyl-D-galactosamine 6-phosphate + Protein histidine (R08366, EC 2.7.1.-). Catalysed by N-acetylgalactosamine PTS system EIIA component: agaF (ACSJLU_003989); N-acetylgalactosamine PTS system EIIB component: agaV (ACSJLU_003992).
* D-Galactosamine => D-Galactosamine 6-phosphate. D-Galactosamine + Protein N(pi)-phospho-L-histidine <=> D-Galactosamine 6-phosphate + Protein histidine (R08367, EC 2.7.1.-). Catalysed by N-acetylgalactosamine PTS system EIIA component: agaF.
